A KEGG organism pathway
Organism: Lates calcarifer (barramundi perch) (Eukaryotes > Animals > Fishes > other Teleostei)
Derived from the reference map by orthology, which does not show that the pathway is active here.

Reaction sequence 1
Step 1: sn-Glycerol 3-phosphate => 1-Acyl-sn-glycerol 3-phosphate. sn-Glycerol 3-phosphate + Acyl-CoA <=> 1-Acyl-sn-glycerol 3-phosphate + CoA (R00851, EC 2.3.1.15). Catalysed by glycerol-3-phosphate O-acyltransferase 1/2: gpat2 (108881896), gpam (108901705); glycerol-3-phosphate O-acyltransferase 3/4: 108878448, 108879897, agpat9l (108881231), gpat3 (108892281).
Step 2: 1-Acyl-sn-glycerol 3-phosphate => Phosphatidate. Phosphatidate + CoA <=> 1-Acyl-sn-glycerol 3-phosphate + Acyl-CoA (R02241, EC 2.3.1.51). Catalysed by lysophosphatidate acyltransferase: agpat2 (108881030); lysocardiolipin and lysophospholipid acyltransferase: lclat1 (108875050); lysophospholipid acyltransferase 1/2: mboat2a (108888141), mboat1 (108889224), mboat2b (108891558); lysophosphatidic acid acyltransferase / lysophosphatidylinositol acyltransferase: agpat3 (108886903), agpat4 (108894555); lysophosphatidiate acyltransferase: agpat5 (108891125).
Step 3: Phosphatidate => 1,2-Diacyl-sn-glycerol. Phosphatidate + H2O <=> 1,2-Diacyl-sn-glycerol + Orthophosphate (R02239, EC 3.1.3.4). Catalysed by phospholipid phosphatase: plpp1a (108874027), plpp2a (108875074), plpp3 (108879065), plpp2b (108881417), 108882249, 108883848, 108885421, ppap2d (108902655); phosphatidate phosphatase LPIN: lpin1a (108877010), lpin2 (108883278), 108884028, 108895005, 108896846; diacylglycerol diphosphate phosphatase / phosphatidate phosphatase: plpp5 (108881769), plpp4 (108889827).
Step 4: 1,2-Diacyl-sn-glycerol => Triacylglycerol. Triacylglycerol + CoA <=> 1,2-Diacyl-sn-glycerol + Acyl-CoA (R02251, EC 2.3.1.20). Catalysed by diacylglycerol O-acyltransferase 1: dgat1a (108879464), dgat1b (108889635), 108901956; diacylglycerol O-acyltransferase 2: mogat3b (108893507), dgat2 (108893792).

Reaction sequence 2
Step 1: Triacylglycerol => 1,2-Diacyl-sn-glycerol. Triacylglycerol + H2O <=> 1,2-Diacyl-sn-glycerol + Fatty acid (R02250, EC 3.1.1.3). Catalysed by bile salt-stimulated lipase: 108894421, cel.2 (108894436), 108894810; patatin-like phospholipase domain-containing protein 3: pnpla3 (108897505); pancreatic lipase-related protein 1: 108884816, 108886070; patatin-like phospholipase domain-containing protein 2: pnpla1 (108877866), pnpla2 (108886921), 108889297, 108889299; hepatic triacylglycerol lipase: lipca (108887710); endothelial lipase: lipg (108881177).
Step 2: 1,2-Diacyl-sn-glycerol => 1-Acylglycerol. 1,2-Diacyl-sn-glycerol + H2O <=> 1-Acylglycerol + Fatty acid (R02687, EC 3.1.1.3). Catalysed by bile salt-stimulated lipase: 108894421, cel.2, 108894810; patatin-like phospholipase domain-containing protein 3: pnpla3; pancreatic lipase-related protein 1: 108884816, 108886070; patatin-like phospholipase domain-containing protein 2: pnpla1, pnpla2, 108889297, 108889299; hepatic triacylglycerol lipase: lipca; endothelial lipase: lipg.
Step 3: 1-Acylglycerol => Glycerol. 1-Acylglycerol + H2O <=> Glycerol + Fatty acid (R01351, EC 3.1.1.23). Catalysed by acylglycerol lipase: mgll (108882545); abhydrolase domain-containing protein 16A: abhd16a (108880690).

Further reactions
Glycerol => sn-Glycerol 3-phosphate. ATP + Glycerol <=> ADP + sn-Glycerol 3-phosphate (R00847, EC 2.7.1.30). Catalysed by glycerol kinase: gk (108894879), 108901279.
1-Acylglycerol => 1-Acyl-sn-glycerol 3-phosphate. ATP + 1-Acylglycerol <=> ADP + 1-Acyl-sn-glycerol 3-phosphate (R02757, EC 2.7.1.94). Catalysed by acylglycerol kinase: agk (108901818).
1-Acylglycerol => 1,2-Diacyl-sn-glycerol. Acyl-CoA + 1-Acylglycerol <=> CoA + 1,2-Diacyl-sn-glycerol (R03755, EC 2.3.1.22). Catalysed by 2-acylglycerol O-acyltransferase 2: 108882206, 108892326, mogat2 (108894038); DGAT1/2-independent enzyme synthesizing storage lipids: tmem68 (108896733).
1,2-Diacyl-sn-glycerol => Phosphatidate. ATP + 1,2-Diacyl-sn-glycerol <=> ADP + Phosphatidate (R02240, EC 2.7.1.107). Catalysed by diacylglycerol kinase (ATP): 108872647, 108873749, si:dkey-172j4.3 (108881889), dgkb (108883213), dgkaa (108884447), dgke (108884562), 108890432, dgki (108895927), dgkab (108898904), dgkg (108902464), dgkh (108902509), 108902539, 108902936.
Digalactosyl-diacylglycerol => 1,2-Diacyl-3-beta-D-galactosyl-sn-glycerol. Digalactosyl-diacylglycerol + H2O <=> 1,2-Diacyl-3-beta-D-galactosyl-sn-glycerol + D-Galactose (R04470, EC 3.2.1.22). Catalysed by alpha-galactosidase: gla (108895375).
Triacylglycerol => Fatty acid + 1,2-Diacyl-sn-glycerol. Glycerol + Fatty acid <=> Triacylglycerol (R01350, EC 3.1.1.34). Catalysed by lipoprotein lipase: lpl2a (108881396), lpla (108881397).
1-Acylglycerol => 1,2-Diacyl-sn-glycerol. 2,3-Dehydroacyl-CoA + 1-Acylglycerol <=> CoA + 1,2-Diacyl-sn-glycerol (R03756, EC 2.3.1.22). Catalysed by 2-acylglycerol O-acyltransferase 2: 108882206, 108892326, mogat2; DGAT1/2-independent enzyme synthesizing storage lipids: tmem68.
Glycerone => Glycerone phosphate. ATP + Glycerone <=> ADP + Glycerone phosphate (R01011, EC 2.7.1.29). Catalysed by triose/dihydroxyacetone kinase / FAD-AMP lyase (cyclizing): tkfc (108891958).
Glycerol <=> D-Glyceraldehyde. Glycerol + NAD+ <=> D-Glyceraldehyde + NADH + H+ (R01036, EC 1.1.1.21). Catalysed by aldehyde reductase: 108887379.
D-Glyceraldehyde <=> D-Glycerate. D-Glyceraldehyde + NAD+ + H2O <=> D-Glycerate + NADH + H+ (R01752, EC 1.2.1.3). Catalysed by aldehyde dehydrogenase (NAD+): 108886103, aldh3a2b (108893865), aldh16a1 (108898601), 108900322, 108900334; aldehyde dehydrogenase family 9 member A1: aldh9a1a.1 (108878969), aldh9a1b (108883809); aldehyde dehydrogenase family 7 member A1: aldh7a1 (108881294).
D-Glycerate => 2-Phospho-D-glycerate. D-Glycerate + ATP <=> 2-Phospho-D-glycerate + ADP (R08572, EC 2.7.1.165). Catalysed by glycerate 2-kinase: glyctk (108899160).
Glycerol <=> D-Glyceraldehyde. Glycerol + NADP+ <=> D-Glyceraldehyde + NADPH + H+ (R01041, EC 1.1.1.2, 1.1.1.21). Catalysed by alcohol dehydrogenase (NADP+): akr1a1a (108878174), akr1a1b (108878819); aldehyde reductase: 108887379.

Name of this pathway: Glycerolipid metabolism - Lates calcarifer (barramundi perch)
KEGG pathway lcf00561
Class: Metabolism > Lipid metabolism

Modules complete in this genome
Acylglycerol degradation (M00098)
Triacylglycerol biosynthesis (M00089)
